One carbon pool by folate - Microvirgula aerodenitrificans
KEGG pathway maer00670
Organism: Microvirgula aerodenitrificans (Prokaryotes > Bacteria > Betaproteobacteria > Microvirgula)
Genes are placed on KEGG's reference pathway by orthology. The organism may not use every step.
Class: Metabolism > Metabolism of cofactors and vitamins

## C1-unit interconversion, prokaryotes (module M00140, partly present)
1. Tetrahydrofolate <=> 5,10-Methylenetetrahydrofolate. 5,10-Methylenetetrahydrofolate + Glycine + H2O <=> Tetrahydrofolate + L-Serine (R00945, EC 2.1.2.1). Catalysed by glycine hydroxymethyltransferase: DAI18_17435, DAI18_17470, glyA (DAI18_01980).
2. 5,10-Methylenetetrahydrofolate <=> 5,10-Methenyltetrahydrofolate. 5,10-Methylenetetrahydrofolate + NADP+ <=> 5,10-Methenyltetrahydrofolate + NADPH (R01220, EC 1.5.1.5). Catalysed by methylenetetrahydrofolate dehydrogenase (NADP+) / methenyltetrahydrofolate cyclohydrolase: DAI18_11010.
3. 5,10-Methenyltetrahydrofolate <=> 10-Formyltetrahydrofolate. 5,10-Methenyltetrahydrofolate + H2O <=> 10-Formyltetrahydrofolate + H+ (R01655, EC 3.5.4.9). Catalysed by methylenetetrahydrofolate dehydrogenase (NADP+) / methenyltetrahydrofolate cyclohydrolase: DAI18_11010.
4. 10-Formyltetrahydrofolate <=> Tetrahydrofolate. Reaction R00943. No gene is listed for this step.

## Further reactions
  5-Methyltetrahydrofolate <=> Tetrahydrofolate. 5-Methyltetrahydrofolate + L-Homocysteine <=> Tetrahydrofolate + L-Methionine (R00946, EC 2.1.1.13). Catalysed by 5-methyltetrahydrofolate--homocysteine methyltransferase: DAI18_06010.
  Tetrahydrofolate <=> 5,10-Methylenetetrahydrofolate. [Protein]-S8-aminomethyldihydrolipoyllysine + Tetrahydrofolate <=> Dihydrolipoylprotein + 5,10-Methylenetetrahydrofolate + Ammonia (R04125, EC 2.1.2.10). Catalysed by glycine cleavage system T protein (aminomethyltransferase): gcvT (DAI18_03330).
  5,10-Methylenetetrahydrofolate <=> Dihydrofolate. dUMP + 5,10-Methylenetetrahydrofolate <=> Dihydrofolate + dTMP (R02101, EC 2.1.1.45). Catalysed by thymidylate synthase: DAI18_18870.
  Dihydrofolate <=> Tetrahydrofolate. Tetrahydrofolate + NAD+ <=> Dihydrofolate + NADH + H+ (R00936, EC 1.5.1.3). Catalysed by dihydrofolate reductase: DAI18_18865.
  Dihydrofolate <=> Tetrahydrofolate. Tetrahydrofolate + NADP+ <=> Dihydrofolate + NADPH + H+ (R00939, EC 1.5.1.3). Catalysed by dihydrofolate reductase: DAI18_18865.
  5,10-Methenyltetrahydrofolate => Folinic acid. Folinic acid <=> 5,10-Methenyltetrahydrofolate + H2O (R02300, EC 2.1.2.10). Catalysed by glycine cleavage system T protein (aminomethyltransferase): gcvT.
  Folinic acid => 5,10-Methenyltetrahydrofolate. ATP + Folinic acid + H+ <=> ADP + Orthophosphate + 5,10-Methenyltetrahydrofolate (R02301, EC 6.3.3.2). Catalysed by 5-formyltetrahydrofolate cyclo-ligase: DAI18_07345.
  5,10-Methenyltetrahydrofolate => Tetrahydrofolate. 5'-Phosphoribosylglycinamide + 5,10-Methenyltetrahydrofolate + H2O <=> 5'-Phosphoribosyl-N-formylglycinamide + Tetrahydrofolate (R04326, EC 2.1.2.2). Catalysed by phosphoribosylglycinamide formyltransferase 1: DAI18_09620.
  10-Formyltetrahydrofolate => Tetrahydrofolate. 10-Formyltetrahydrofolate + H2O <=> Formate + Tetrahydrofolate (R00944, EC 3.5.1.10). Catalysed by formyltetrahydrofolate deformylase: purU (DAI18_11005).
  10-Formyltetrahydrofolate => Tetrahydrofolate. L-Methionyl-tRNA + 10-Formyltetrahydrofolate <=> Tetrahydrofolate + N-Formylmethionyl-tRNA (R03940, EC 2.1.2.9). Catalysed by methionyl-tRNA formyltransferase: DAI18_14050, DAI18_06290.
  10-Formyltetrahydrofolate <=> Tetrahydrofolate. 10-Formyltetrahydrofolate + 5'-Phosphoribosylglycinamide <=> Tetrahydrofolate + 5'-Phosphoribosyl-N-formylglycinamide (R04325, EC 2.1.2.2). Catalysed by phosphoribosylglycinamide formyltransferase 1: DAI18_09620.
  10-Formyltetrahydrofolate <=> Tetrahydrofolate. 10-Formyltetrahydrofolate + 1-(5'-Phosphoribosyl)-5-amino-4-imidazolecarboxamide <=> Tetrahydrofolate + 1-(5'-Phosphoribosyl)-5-formamido-4-imidazolecarboxamide (R04560, EC 2.1.2.3). Catalysed by phosphoribosylaminoimidazolecarboxamide formyltransferase / IMP cyclohydrolase: purH (DAI18_07405).
  Folate => Tetrahydrofolate. Tetrahydrofolate + 2 NAD+ <=> Folate + 2 NADH + 2 H+ (R00937, EC 1.5.1.3). Catalysed by dihydrofolate reductase: DAI18_18865.
  Folate => Tetrahydrofolate. Tetrahydrofolate + 2 NADP+ <=> Folate + 2 NADPH + 2 H+ (R00940, EC 1.5.1.3). Catalysed by dihydrofolate reductase: DAI18_18865.
  Folate <=> Dihydrofolate. Dihydrofolate + NAD+ <=> Folate + NADH + H+ (R02235, EC 1.5.1.3). Catalysed by dihydrofolate reductase: DAI18_18865.
  Folate <=> Dihydrofolate. Dihydrofolate + NADP+ <=> Folate + NADPH + H+ (R02236, EC 1.5.1.3). Catalysed by dihydrofolate reductase: DAI18_18865.

## Modules complete in this genome
  Tetrahydrofolate biosynthesis, GTP => THF (M00126)
  Glycine cleavage system (M00621)
